Mureine biosynthesis in Azospirillum brasilense Sp 7

Genome GCF_001315015.1 (Alphaproteobacteria); 11 of 11 orthologous groups present.

- MurA, UDP-N-acetylglucosamine enolpyruvyl transferase (COG0766; EC 2.5.1.7): AMK58_RS09205 (WP_035674026.1, 430 aa)
  phosphoenolpyruvate + UDP-N-acetyl-alpha-D-glucosamine = UDP-N-acetyl-3-O-(1-carboxyvinyl)-alpha-D-glucosamine + phosphate
- MurB, UDP-N-acetylmuramate dehydrogenase (COG0812; 1.3.1.98): AMK58_RS03910 (WP_035675399.1, 308 aa)
  UDP-N-acetyl-alpha-D-muramate + NADP(+) = UDP-N-acetyl-3-O-(1-carboxyvinyl)-alpha-D-glucosamine + NADPH + H(+)
- MurC, UDP-N-acetylmuramate-alanine ligase (COG0773; EC 6.3.2.8): AMK58_RS03915 (WP_014241223.1, 471 aa)
  UDP-N-acetyl-alpha-D-muramate + L-alanine + ATP = UDP-N-acetyl-alpha-D-muramoyl-L-alanine + ADP + phosphate + H(+)
- MurD, UDP-N-acetylmuramoylalanine-D-glutamate ligase (COG0771; EC 6.3.2.9): AMK58_RS03935 (WP_035675382.1, 467 aa)
  UDP-N-acetyl-alpha-D-muramoyl-L-alanine + D-glutamate + ATP = UDP-N-acetyl-alpha-D-muramoyl-L-alanyl-D-glutamate + ADP + phosphate + H(+)
- MurE, UDP-N-acetylmuramyl tripeptide synthase (COG0769; EC 6.3.2.13): AMK58_RS03950 (WP_236778170.1, 489 aa)
  UDP-N-acetyl-alpha-D-muramoyl-L-alanyl-D-glutamate + meso-2,6-diaminopimelate + ATP = UDP-N-acetyl-alpha-D-muramoyl-L-alanyl-gamma-D-glutamyl-meso-2,6-diaminopimelate + ADP + phosphate + H(+)
- MurF, UDP-N-acetylmuramyl pentapeptide synthase (COG0770; EC 6.3.2.10): AMK58_RS03945 (WP_035675378.1, 498 aa)
  UDP-N-acetyl-alpha-D-muramoyl-L-alanyl-gamma-D-glutamyl-L-lysine + D-alanyl-D-alanine + ATP = UDP-N-acetyl-alpha-D-muramoyl-L-alanyl-gamma-D-glutamyl-L-lysyl-D-alanyl-D-alanine + ADP + phosphate + H(+)
- Rfe, UDP-N-acetylmuramyl pentapeptide phosphotransferase/UDP-N-acetylglucosamine-1-phosphate transferase (COG0472; EC 2.7.8.13): AMK58_RS03940 (WP_035675379.1, 361 aa), AMK58_RS09240 (WP_059398827.1, 333 aa)
  UDP-N-acetyl-alpha-D-muramoyl-L-alanyl-gamma-D-glutamyl-L-lysyl-D-alanyl-D-alanine + di-trans,octa-cis-undecaprenyl phosphate = Mur2Ac(oyl-L-Ala-gamma-D-Glu-L-Lys-D-Ala-D-Ala)-di-trans,octa-cis-undecaprenyl diphosphate + UMP
- MurG, UDP-N-acetylglucosamine:LPS N-acetylglucosamine transferase (COG0707; EC 2.4.1.227): AMK58_RS03925 (WP_059398645.1, 379 aa)
  Mur2Ac(oyl-L-Ala-gamma-D-Glu-L-Lys-D-Ala-D-Ala)-di-trans,octa-cis-undecaprenyl diphosphate + UDP-N-acetyl-alpha-D-glucosamine = beta-D-GlcNAc-(1->4)-Mur2Ac(oyl-L-Ala-gamma-D-Glu-L-Lys-D-Ala-D-Ala)-di-trans,octa-cis-undecaprenyl diphosphate + UDP + H(+)
- MurI, Glutamate racemase (COG0796; EC 5.1.1.3): AMK58_RS07090 (WP_035673627.1, 283 aa)
  L-glutamate = D-glutamate
- DdlA, D-alanine-D-alanine ligase (COG1181; EC 6.3.2.4): AMK58_RS03905 (WP_035675402.1, 316 aa), AMK58_RS22915 (WP_035679489.1, 593 aa)
  2 D-alanine + ATP = D-alanyl-D-alanine + ADP + phosphate + H(+)
- Alr, Alanine racemase (COG0787; EC 5.1.1.1): AMK58_RS07365 (WP_035673599.1, 378 aa), AMK58_RS24850 (WP_035679879.1, 393 aa)
  L-alanine = D-alanine
